Nonribosomal peptide structures - Kluyvera ascorbata
KEGG pathway kas01054
Organism: Kluyvera ascorbata (Prokaryotes > Bacteria > Enterobacteria > Kluyvera)
Projected from a reference pathway through KEGG orthologs, so not all of it need apply to this organism.
Class: Metabolism > Metabolism of terpenoids and polyketides

[Genes]
  KATP_41020: glutamate racemase [K01779; EC 5.1.1.13]
